Exchange and demand reactions in Sutterella megalosphaeroides
Subsystem of 2259134.3 (emmamglass/Bacterial_Pathogens_GENRE_Database), a genome-scale metabolic model of Sutterella megalosphaeroides. It holds 43 reactions.

Boundary reactions, extracellular, both ways: Squalene 2,3-oxide; Dethiobiotin; L-Histidine; 3-Isopropylmalate; Manganese(IV) oxide; TPP; K+; Mg; Tetrathionate; Ca2+; Na+; Co3+; CoproporphyrinogenIII; Phosphate; H+; Nitrite; methymenaquinol 7; L-Alanine; L-Arginine; L-Asparagine; L-Aspartate; L-Cysteine; L-Glutamine; L-Glutamate; Glycine; L-Isoleucine; L-Leucine; L-Lysine; L-Methionine; L-Phenylalanine; L-Proline; L-Serine; L-Threonine; L-Tryptophan; L-Tyrosine; L-Valine; D-Glucose; Co2+; Mn2+; Fe2+; Cl-; Urocanate.
Boundary reactions, cytosol, leaves the system: Biomass.